MapMan bin: Lipid metabolism > sphingolipid biosynthesis > serine C-palmitoyltransferase complex > catalytic subunit LCB2
Species: Zea mays
Database: MapMan bin assignment (PLAZA 5.0)
Identifier: 5.4.1.2
Parent bin: Lipid metabolism > sphingolipid biosynthesis > serine C-palmitoyltransferase complex

Genes assigned to this bin (6):
Zm00001eb023770, LOC100285632, LOC732780, LOC100282573, LOC103652945, Zm00001eb326120
